methylglyoxal degradation VIII

Organism: Theobroma cacao
Source: CocoaCyc enzyme list, placed on PMN pathways by enzyme name (computationally predicted pathway/genome database)

Steps:
1. methylglyoxal + glutathione => (R)-S-lactoylglutathione (EC 4.4.1.5; GLYOXI-RXN)
   enzyme: glyoxalase I, encoded by Thecc.09G349000, Thecc.06G222400, Thecc.07G033600, Thecc.09G043300, Thecc.01G404300, Thecc.09G104700, Thecc.01G022400, Thecc.04G232900, Thecc.04G055500
2. (R)-S-lactoylglutathione + H2O => H+ + glutathione + (R)-lactate (EC 3.1.2.6; GLYOXII-RXN)
   enzyme: Hydroxyacylglutathione hydrolase, encoded by Thecc.10G186600, Thecc.10G034800, Thecc.02G224800, Thecc.04G174600, Thecc.04G174400
3. (R)-lactate + 2 oxidized c-type cytochrome => pyruvate + 2 reduced c-type cytochrome + 2 H+ (EC 1.1.2.4; D-LACTATE-DEHYDROGENASE-CYTOCHROME-RXN)
   enzyme: lactate dehydrogenase, encoded by Thecc.05G183400

Genes (15): Thecc.09G349000, Thecc.06G222400, Thecc.07G033600, Thecc.09G043300, Thecc.01G404300, Thecc.09G104700, Thecc.01G022400, Thecc.04G232900, Thecc.04G055500, Thecc.10G186600, Thecc.10G034800, Thecc.02G224800, Thecc.04G174600, Thecc.04G174400, Thecc.05G183400

Identifier: PWY-5386-1
Synonyms: glyoxalase pathway; methylglyoxal catabolism
Pathway class: Aldehyde Degradation; Methylglyoxal Detoxification
Evidence in the reference record: computational, experimental
References: PMID 8824231, 9261170

Summary (from the reference record of this pathway):
Methylglyoxal is toxic compound that is formed as a by-product of glycolysis from triose phosphates through the action of triose-phosphate isomerase. One route by which methylglyoxal can be catabolized is a glyoxalase system in which methylglyoxal is condensed with glutathione to give S-D-lactoylglutathione by the action of glyoxalase I (GLO1) [PMID 8824231], and the glutathione thiolester is then hydrolyzed to lactic acid and glutathione by glyoxalase II (GLO2 and GLO4) [PMID 9261170]. The GLO2 gene is expressed on both glucose and glycerol and the active Glo2p protein is localized in the cytoplasm. The GLO4 gene is only active on glycerol and the active Glo4p is localized in the mitochondrial matrix [PMID 9261170]. Deletion of either GLO1 or GLO2 and GLO4 results in increased sensitivity to exogenous methylglyoxal [PMID 8824231][PMID 9261170].
